Tyrosine metabolism in unclassified Blautia (metagenomic species pangenome msp_1718)
Subsystem of Gut microbiome atlas model msp_1718, a genome-scale metabolic model of unclassified Blautia (metagenomic species pangenome msp_1718). It holds 4 reactions.
The model file names no subsystems; reactions are grouped by the subsystem or pathway that their identifiers have in BiGG, VMH, KEGG or MetaCyc, so a group may be only a fragment of its pathway.

1. L-Tyrosine carboxy-lyase, EC 4.1.1.25, 4.1.1.28
   H+ + L-Tyrosine => CO2 + Tyramine  (cytosol)

2. 3-Hydroxy-L-tyrosine carboxy-lyase, EC 4.1.1.25, 4.1.1.28
   H+ + L-Dopa => CO2 + Dopamine  (cytosol)

3. 4-Hydroxyphenylacetate:CoA ligase (AMP-forming), EC 6.2.1.30, 6.2.1.-
   ATP + CoA + H+ + 4-Hydroxyphenylacetate => PPi + AMP + 4-Hydroxyphenylacetyl-CoA  (cytosol)

4. 3,4-Dihydroxyphenylethyleneglycol:NAD+ oxidoreductase, EC 1.1.1.1
   NADH + H+ + 3,4-Dihydroxymandelaldehyde => NAD + 3,4-Dihydroxyphenylethyleneglycol  (cytosol)